# Lysine degradation - Pseudomonas khavaziana
KEGG pathway pkv00310
Organism: Pseudomonas khavaziana (Prokaryotes > Bacteria > other Gammaproteobacteria > Pseudomonas)
Genes are placed on KEGG's reference pathway by orthology. The organism may not use every step.
Only part of this genome's gene assignments is listed here.
Class: Metabolism > Amino acid metabolism

Lysine degradation, bacteria, L-lysine => glutarate => succinate/acetyl-CoA (module M00957, complete in this genome):
Step 1: L-Lysine => 5-Aminopentanamide. Reaction R00449.
Step 2: 5-Aminopentanamide => 5-Aminopentanoate. Reaction R02273.
Step 3: 5-Aminopentanoate <=> 5-Oxopentanoate. 5-Aminopentanoate + 2-Oxoglutarate <=> 5-Oxopentanoate + L-Glutamate (R02274, EC 2.6.1.48). Catalysed by 5-aminovalerate/4-aminobutyrate aminotransferase: gabT (QYQ93_01950).
Step 4: 5-Oxopentanoate <=> Glutarate. 5-Oxopentanoate + NAD+ + H2O <=> Glutarate + NADH + H+ (R02401, EC 1.2.1.20). Catalysed by succinate-semialdehyde dehydrogenase / glutarate-semialdehyde dehydrogenase: gabD (QYQ93_01945).
Step 5: Glutarate + 2-Oxoglutarate => (S)-2-Hydroxyglutarate + Succinate. Reaction R12216.
Step 6: (S)-2-Hydroxyglutarate => 2-Oxoglutarate. (S)-2-Hydroxyglutarate + Quinone <=> 2-Oxoglutarate + Hydroquinone (R12217, EC 1.1.5.13). Catalysed by (S)-2-hydroxyglutarate dehydrogenase: lhgO (QYQ93_13575).
Step 7: From the product of step 4: Glutarate => Glutaryl-CoA. Glutarate + Succinyl-CoA <=> Glutaryl-CoA + Succinate (R13035, EC 2.8.3.-). Catalysed by glutaryl-CoA transferase: QYQ93_01520.
Step 8: Glutaryl-CoA => Crotonoyl-CoA. Reaction R02488.
Step 9: Crotonoyl-CoA => (S)-3-Hydroxybutanoyl-CoA. (S)-3-Hydroxybutanoyl-CoA <=> Crotonoyl-CoA + H2O (R03026, EC 4.2.1.17). Catalysed by enoyl-CoA hydratase: QYQ93_14480; 3-hydroxyacyl-CoA dehydrogenase / enoyl-CoA hydratase / 3-hydroxybutyryl-CoA epimerase / enoyl-CoA isomerase: fadB (QYQ93_08735).
Step 10: (S)-3-Hydroxybutanoyl-CoA <=> Acetoacetyl-CoA. (S)-3-Hydroxybutanoyl-CoA + NAD+ <=> Acetoacetyl-CoA + NADH + H+ (R01975, EC 1.1.1.35). Catalysed by 3-hydroxyacyl-CoA dehydrogenase / enoyl-CoA hydratase / 3-hydroxybutyryl-CoA epimerase / enoyl-CoA isomerase: fadB.
Step 11: Acetoacetyl-CoA => Acetyl-CoA. 2 Acetyl-CoA <=> CoA + Acetoacetyl-CoA (R00238, EC 2.3.1.9). Catalysed by acetyl-CoA C-acetyltransferase: QYQ93_12105, QYQ93_16475, QYQ93_21755.

Further reactions:
* [Dihydrolipoyllysine-residue succinyltransferase] S-glutaryldihydrolipoyllysine => Glutaryl-CoA. Glutaryl-CoA + Enzyme N6-(dihydrolipoyl)lysine <=> CoA + [Dihydrolipoyllysine-residue succinyltransferase] S-glutaryldihydrolipoyllysine (R02571, EC 2.3.1.61). Catalysed by 2-oxoglutarate dehydrogenase E2 component (dihydrolipoamide succinyltransferase): odhB (QYQ93_09870).
* Enzyme N6-(dihydrolipoyl)lysine => Enzyme N6-(lipoyl)lysine. Enzyme N6-(dihydrolipoyl)lysine + NAD+ <=> Enzyme N6-(lipoyl)lysine + NADH + H+ (R07618, EC 1.8.1.4). Catalysed by dihydrolipoyl dehydrogenase: lpdA (QYQ93_09875), lpdA (QYQ93_18500).

Modules complete in this genome:
* Lysine degradation, bacteria, L-lysine => glutarate => succinate/acetyl-CoA (M00957)
